D-tagatose 6-phosphate degradation in Companilactobacillus suantsaicola

Class: Carbohydrate metabolism. Proteins placed by automatic annotation (unreviewed entries).

Sub-pathway: D-glyceraldehyde 3-phosphate and glycerone phosphate from D-tagatose 6-phosphate
Step 1 of 2: tagatose-6-phosphate kinase (EC 2.7.1.144). Genes: pfkB (EGT49_00725, A0A4Z0JQL0)
  D-tagatofuranose 6-phosphate + ATP = D-tagatofuranose 1,6-bisphosphate + ADP + H(+) [RHEA:12420]
